Pathway: Phenylalanine, tyrosine and tryptophan biosynthesis - Bacteroides faecis
KEGG pathway bfe00400
Organism: Bacteroides faecis (Prokaryotes > Bacteria > Bacteroidota > Bacteroides)
Derived from the reference map by orthology, which does not show that the pathway is active here.
Only part of this genome's gene assignments is listed here.
Class: Metabolism > Amino acid metabolism

Tryptophan biosynthesis, chorismate => tryptophan (module M00023, complete in this genome):
(1) Chorismate => Anthranilate. Chorismate + Ammonia <=> Anthranilate + Pyruvate + H2O (R00985, EC 4.1.3.27). Catalysed by anthranilate synthase component I: K6V30_19115; anthranilate synthase component II: K6V30_19120. Alternatively: Chorismate + L-Glutamine <=> Anthranilate + Pyruvate + L-Glutamate (R00986, EC 4.1.3.27). Catalysed by anthranilate synthase component I: K6V30_19115; anthranilate synthase component II: K6V30_19120.
(2) Anthranilate <=> N-(5-Phospho-D-ribosyl)anthranilate. N-(5-Phospho-D-ribosyl)anthranilate + Diphosphate <=> Anthranilate + 5-Phospho-alpha-D-ribose 1-diphosphate (R01073, EC 2.4.2.18). Catalysed by anthranilate phosphoribosyltransferase: trpD (K6V30_19125).
(3) N-(5-Phospho-D-ribosyl)anthranilate <=> 1-(2-Carboxyphenylamino)-1-deoxy-D-ribulose 5-phosphate (R03509, EC 5.3.1.24). Catalysed by phosphoribosylanthranilate isomerase: K6V30_19135.
(4) 1-(2-Carboxyphenylamino)-1-deoxy-D-ribulose 5-phosphate <=> Indoleglycerol phosphate. 1-(2-Carboxyphenylamino)-1-deoxy-D-ribulose 5-phosphate <=> Indoleglycerol phosphate + CO2 + H2O (R03508, EC 4.1.1.48). Catalysed by indole-3-glycerol phosphate synthase: trpC (K6V30_19130).
(5) Indoleglycerol phosphate <=> L-Tryptophan. L-Serine + Indoleglycerol phosphate <=> L-Tryptophan + D-Glyceraldehyde 3-phosphate + H2O (R02722, EC 4.2.1.20). Catalysed by tryptophan synthase alpha chain: trpA (K6V30_19140); tryptophan synthase beta chain: trpB (K6V30_19110); tryptophan synthase beta chain: K6V30_11745.

Shikimate pathway, phosphoenolpyruvate + erythrose-4P => chorismate (module M00022, partly present):
(1) Phosphoenolpyruvate + D-Erythrose 4-phosphate => 2-Dehydro-3-deoxy-D-arabino-heptonate 7-phosphate. Reaction R01826.
(2) 2-Dehydro-3-deoxy-D-arabino-heptonate 7-phosphate => 3-Dehydroquinate. 2-Dehydro-3-deoxy-D-arabino-heptonate 7-phosphate <=> 3-Dehydroquinate + Orthophosphate (R03083, EC 4.2.3.4). Catalysed by 3-dehydroquinate synthase: aroB (K6V30_08420).
(3) 3-Dehydroquinate <=> 3-Dehydroshikimate. 3-Dehydroquinate <=> 3-Dehydroshikimate + H2O (R03084, EC 4.2.1.10). Catalysed by 3-dehydroquinate dehydratase II: aroQ (K6V30_03300).
(4) 3-Dehydroshikimate <=> Shikimate. Reaction R02413.
(5) Shikimate => Shikimate 3-phosphate. ATP + Shikimate <=> ADP + Shikimate 3-phosphate (R02412, EC 2.7.1.71). Catalysed by shikimate kinase: K6V30_05590.
(6) Shikimate 3-phosphate <=> 5-O-(1-Carboxyvinyl)-3-phosphoshikimate. Phosphoenolpyruvate + Shikimate 3-phosphate <=> Orthophosphate + 5-O-(1-Carboxyvinyl)-3-phosphoshikimate (R03460, EC 2.5.1.19). Catalysed by 3-phosphoshikimate 1-carboxyvinyltransferase: aroA (K6V30_00635).
(7) 5-O-(1-Carboxyvinyl)-3-phosphoshikimate => Chorismate. 5-O-(1-Carboxyvinyl)-3-phosphoshikimate <=> Chorismate + Orthophosphate (R01714, EC 4.2.3.5). Catalysed by chorismate synthase: aroC (K6V30_24820).

Phenylalanine biosynthesis, chorismate => phenylpyruvate => phenylalanine (module M00024, partly present):
(1) Chorismate <=> Prephenate (R01715, EC 5.4.99.5). Catalysed by chorismate mutase: K6V30_08115.
(2) Prephenate => Phenylpyruvate. Prephenate <=> Phenylpyruvate + H2O + CO2 (R01373, EC 4.2.1.51). Catalysed by prephenate dehydratase: K6V30_08125.
(3) Phenylpyruvate <=> L-Phenylalanine. L-Phenylalanine + 2-Oxoglutarate <=> Phenylpyruvate + L-Glutamate (R00694, EC 2.6.1.1, 2.6.1.9). Catalysed by aspartate aminotransferase: K6V30_01680, K6V30_20610; histidinol-phosphate aminotransferase: hisC (K6V30_14065).

Further reactions:
3-(4-Hydroxyphenyl)pyruvate <=> L-Tyrosine. L-Tyrosine + 2-Oxoglutarate <=> 3-(4-Hydroxyphenyl)pyruvate + L-Glutamate (R00734, EC 2.6.1.1, 2.6.1.9). Catalysed by aspartate aminotransferase: K6V30_01680, K6V30_20610; histidinol-phosphate aminotransferase: hisC.
L-Arogenate => L-Phenylalanine. L-Arogenate <=> L-Phenylalanine + H2O + CO2 (R00691, EC 4.2.1.51). Catalysed by prephenate dehydratase: K6V30_08125.
Indoleglycerol phosphate <=> Indole. Indoleglycerol phosphate <=> Indole + D-Glyceraldehyde 3-phosphate (R02340, EC 4.2.1.20). Catalysed by tryptophan synthase alpha chain: trpA; tryptophan synthase beta chain: trpB; tryptophan synthase beta chain: K6V30_11745.
Indole => L-Tryptophan. L-Serine + Indole <=> L-Tryptophan + H2O (R00674, EC 4.2.1.20). Catalysed by tryptophan synthase alpha chain: trpA; tryptophan synthase beta chain: trpB; tryptophan synthase beta chain: K6V30_11745.

Modules complete in this genome:
Tryptophan biosynthesis, chorismate => tryptophan (M00023)
